CABP4: predicted functional interactions
Reactome functional interaction network. Organism: Homo sapiens.

- CABP4 has a predicted functional interaction (classifier score) with CACNA1F (0.90).